RNA degradation - Nocardiopsis moroccensis ZS3416R2A
KEGG pathway nmor03018
Organism: Nocardiopsis moroccensis ZS3416R2A (Prokaryotes > Bacteria > Actinomycetota > Streptosporangiales)
Genes are placed on KEGG's reference pathway by orthology. The organism may not use every step.
Only part of this genome's gene assignments is listed here.
Class: Genetic Information Processing > Folding, sorting and degradation

[Genes]
rho (ACUKCB_27070): transcription termination factor Rho [K03628]
